Cysteine and methionine metabolism - Paramicrobacterium salitolerans CJ85
KEGG pathway psae00270
Organism: Paramicrobacterium salitolerans CJ85
Genes are placed on KEGG's reference pathway by orthology. The organism may not use every step.
Only part of this genome's gene assignments is listed here.
Class: Metabolism > Amino acid metabolism

Reactions
- L-Methionine => S-Adenosyl-L-methionine. Orthophosphate + Diphosphate + S-Adenosyl-L-methionine <=> ATP + L-Methionine + H2O (R00177, EC 2.5.1.6). Catalysed by S-adenosylmethionine synthetase: metK (ACSAGD_06590).
